A KEGG organism pathway
Organism: Lipotes vexillifer (Yangtze River dolphin) (Eukaryotes > Animals > Mammals > Artiodactyla)
The steps and any description are KEGG's general ones. This genome's genes are matched to them by orthology.

Reaction sequence 1 (genes listed for only part of it)
(1) L-Histidine => Urocanate. L-Histidine <=> Urocanate + Ammonia (R01168, EC 4.3.1.3). Catalysed by histidine ammonia-lyase: HAL (103072203).
(2) Urocanate => 4-Imidazolone-5-propanoate. 4-Imidazolone-5-propanoate <=> Urocanate + H2O (R02914, EC 4.2.1.49). Catalysed by urocanate hydratase: UROC1 (103084458).
(3) 4-Imidazolone-5-propanoate => N-Formimino-L-glutamate. 4-Imidazolone-5-propanoate + H2O <=> N-Formimino-L-glutamate (R02288, EC 3.5.2.7). Catalysed by imidazolonepropionase: AMDHD1 (103072662).
(4) N-Formimino-L-glutamate => N-Formyl-L-glutamate. Reaction R02286. No gene is listed for this step.
(5) N-Formyl-L-glutamate => L-Glutamate. Reaction R00525. No gene is listed for this step.
  Alternative to steps 4-5: N-Formimino-L-glutamate <=> L-Glutamate. 5-Formiminotetrahydrofolate + L-Glutamate <=> Tetrahydrofolate + N-Formimino-L-glutamate (R02287, EC 2.1.2.5). Catalysed by glutamate formiminotransferase / formiminotetrahydrofolate cyclodeaminase: FTCD (103077712).

Further reactions
  N(pi)-Methyl-L-histidine => beta-Alanyl-N(pi)-methyl-L-histidine. ATP + N(pi)-Methyl-L-histidine + beta-Alanine <=> ADP + Orthophosphate + beta-Alanyl-N(pi)-methyl-L-histidine (R03286, EC 6.3.2.11). Catalysed by carnosine synthase: CARNS1 (103080369).
  beta-Alanyl-N(pi)-methyl-L-histidine => N(pi)-Methyl-L-histidine. beta-Alanyl-N(pi)-methyl-L-histidine + H2O <=> beta-Alanine + N(pi)-Methyl-L-histidine (R03288, EC 3.4.13.20). Catalysed by beta-Ala-His dipeptidase: CNDP1 (103084929).
  Imidazole-4-acetaldehyde => Imidazole-4-acetate. Imidazole-4-acetaldehyde + NAD+ + H2O <=> Imidazole-4-acetate + NADH + H+ (R04065, EC 1.2.1.3). Catalysed by aldehyde dehydrogenase (NAD+): ALDH1B1 (103074413), ALDH2 (103075877), ALDH3A2 (103083613), ALDH16A1 (103091039); aldehyde dehydrogenase family 9 member A1: ALDH9A1 (103080404); aldehyde dehydrogenase family 7 member A1: ALDH7A1 (103087111).
  N-Formyl-L-aspartate => L-Aspartate. N-Formyl-L-aspartate + H2O <=> Formate + L-Aspartate (R00526, EC 3.5.1.15). Catalysed by aspartoacylase: ASPA (103077806).
  L-Histidine => Carnosine. ATP + L-Histidine + beta-Alanine <=> ADP + Orthophosphate + Carnosine (R01164, EC 6.3.2.11). Catalysed by carnosine synthase: CARNS1.
  Carnosine => L-Histidine. Carnosine + H2O <=> beta-Alanine + L-Histidine (R01166, EC 3.4.13.18, 3.4.13.20). Catalysed by beta-Ala-His dipeptidase: CNDP1; cytosolic nonspecific dipeptidase: CNDP2 (103085206).
  L-Histidine => Histamine. L-Histidine <=> Histamine + CO2 (R01167, EC 4.1.1.22). Catalysed by histidine decarboxylase: HDC (103084683).
  Histamine => Imidazole-4-acetaldehyde. Histamine + Oxygen + H2O <=> Imidazole-4-acetaldehyde + Ammonia + Hydrogen peroxide (R02150, EC 1.4.3.22). Catalysed by diamine oxidase: AOC1 (103087882).
  Histamine => N-Methylhistamine. S-Adenosyl-L-methionine + Histamine <=> S-Adenosyl-L-homocysteine + N-Methylhistamine (R02155, EC 2.1.1.8). Catalysed by histamine N-methyltransferase: HNMT (103075160).
  N-Methylhistamine => Methylimidazole acetaldehyde. N-Methylhistamine + H2O + Oxygen <=> Methylimidazole acetaldehyde + Ammonia + Hydrogen peroxide (R04674, EC 1.4.3.22, 1.4.3.4). Catalysed by monoamine oxidase: MAOB (103076372), MAOA (103076637); diamine oxidase: AOC1.
  Methylimidazole acetaldehyde => Methylimidazoleacetic acid. Methylimidazole acetaldehyde + NAD+ + H2O <=> Methylimidazoleacetic acid + NADH + H+ (R04996, EC 1.2.1.5). Catalysed by aldehyde dehydrogenase (NAD(P)+): ALDH3B1 (103068962), ALDH3B2 (103078726), ALDH3A1 (103083340).
  Carnosine => beta-Alanyl-N(pi)-methyl-L-histidine. S-Adenosyl-L-methionine + Carnosine <=> S-Adenosyl-L-homocysteine + beta-Alanyl-N(pi)-methyl-L-histidine (R02144, EC 2.1.1.22). Catalysed by carnosine N-methyltransferase: CARNMT1 (103085957).

The pathway described above: Histidine metabolism - Lipotes vexillifer (Yangtze River dolphin)
KEGG pathway lve00340
Class: Metabolism > Amino acid metabolism

Modules complete in this genome
  Histidine degradation, histidine => N-formiminoglutamate => glutamate (M00045)
